Mycolic acid biosynthesis - Kordia antarctica
KEGG pathway kan00074
Organism: Kordia antarctica (Prokaryotes > Bacteria > Bacteroidota > Kordia)
Derived from the reference map by orthology, which does not show that the pathway is active here.
Class: Metabolism > Lipid metabolism

Reactions:
  Malonyl-CoA + Acyl-carrier protein => Malonyl-[acyl-carrier protein]. Malonyl-CoA + Acyl-carrier protein <=> CoA + Malonyl-[acyl-carrier protein] (R01626, EC 2.3.1.39). Catalysed by [acyl-carrier-protein] S-malonyltransferase: fabD (IMCC3317_36860).

Other genes on the map:
  acpP_2 (IMCC3317_12940): Acyl carrier protein [K02078]
  acpP_3 (IMCC3317_22590): Acyl carrier protein [K02078]
  acpP_4 (IMCC3317_30090): Acyl carrier protein AcpP [K02078]
  acpP_6 (IMCC3317_45100): Acyl carrier protein [K02078]
  desA1 (IMCC3317_30470): Putative acyl-[acyl-carrier-protein] desaturase DesA1 [K03921; EC 1.14.19.2, 1.14.19.11, 1.14.19.26]
